Organism: Castellaniella defragrans 65Phen, genome GCF_000612685.1 (Betaproteobacteria); 5 of 11 orthologous groups of one pathway present.

- Gdh, Glucose 1-dehydrogenase (COG1063; EC 1.1.1.47): BN940_RS02955 (WP_043679991.1, 341 aa), BN940_RS10250 (WP_043682723.1, 366 aa)
  (1) D-glucose + NADP(+) = D-glucono-1,5-lactone + NADPH + H(+). (2) D-glucose + NAD(+) = D-glucono-1,5-lactone + NADH + H(+)
- Gld, Glucose 1-dehydrogenase (COG2303; EC 1.1.5.9): BN940_RS01895 (WP_043679553.1, 537 aa), BN940_RS06475 (WP_043681298.1, 534 aa), BN940_RS06545 (WP_043681336.1, 587 aa), BN940_RS14440 (WP_043684133.1, 563 aa)
  a quinone + D-glucose = D-glucono-1,5-lactone + a quinol
- Gnl, Gluconolactonase (COG3386; EC 3.1.1.17): BN940_RS18285 (WP_084330802.1, 305 aa)
  D-glucono-1,5-lactone + H2O = D-gluconate + H(+)
- GntK, Gluconate kinase (COG3265; EC 2.7.1.12): BN940_RS01340 (WP_242404242.1, 189 aa)
  D-gluconate + ATP = 6-phospho-D-gluconate + ADP + H(+)
- Gad, Gluconate dehydratase (COG4948; EC 4.2.1.39): BN940_RS03575 (WP_043680229.1, 428 aa), BN940_RS03720 (WP_043680273.1, 424 aa), BN940_RS10455 (WP_043682794.1, 374 aa)
  D-gluconate = 2-dehydro-3-deoxy-D-gluconate + H2O
Not found in this genome: GntF (COG1070), CutA (COG1529), CutB (COG1319), CutC (COG2080), GckA (COG2379), GarK (COG1929)

Pathway or system: Non-phosphorylated Entner-Doudoroff pathway.
